Gut microbiome atlas model msp_1118: Phenylalanine metabolism
Organism: unclassified Lachnospiraceae (metagenomic species pangenome msp_1118)
5 reactions.
The model file names no subsystems; reactions are grouped by the subsystem or pathway that their identifiers have in BiGG, VMH, KEGG or MetaCyc, so a group may be only a fragment of its pathway.

- 2-Oxoglutarate + L-Phenylalanine <-> L-Glutamate + Phenylpyruvate in the cytosol. L-Phenylalanine:2-oxoglutarate aminotransferase (EC 2.6.1.1, 2.6.1.1, 2.6.1.9, 2.6.1.5, 2.6.1.57, 2.6.1.58, 2.6.1.9), no gene assigned.
- Pyruvate + Acetaldehyde <-> 4-Hydroxy-2-oxovalerate in the cytosol. 4-hydroxy-2-oxopentanoate pyruvate-lyase (EC 4.1.3.39), no gene assigned.
- CoA + 3-Oxoadipyl-CoA -> Acetyl-CoA + Succinyl-CoA in the cytosol. Succinyl-CoA:acetyl-CoA C-acyltransferase (EC 2.3.1.16, 2.3.1.174), no gene assigned.
- S-Adenosyl-L-methionine + Caffeoyl-CoA -> S-Adenosyl-homocysteine + H+ + Feruloyl-CoA in the cytosol. S-Adenosyl-L-methionine:caffeoyl-CoA 3-O-methyltransferase (EC 2.1.1.104), no gene assigned.
- ATP + CoA + PACT -> PPi + AMP + Phenylacetyl-CoA in the cytosol. Phenylacetate:CoA ligase (EC 6.2.1.30), no gene assigned.